A KEGG organism pathway
Organism: Ascidia mentula (solitary sea squirt)
Derived from the reference map by orthology, which does not show that the pathway is active here.
Only part of this genome's gene assignments is listed here.

Reactions
Imidazole-4-acetaldehyde => Imidazole-4-acetate. Imidazole-4-acetaldehyde + NAD+ + H2O <=> Imidazole-4-acetate + NADH + H+ (R04065, EC 1.2.1.3). Catalysed by aldehyde dehydrogenase family 9 member A1: LOC145913225 (145913225).
Carnosine => beta-Alanyl-N(pi)-methyl-L-histidine. S-Adenosyl-L-methionine + Carnosine <=> S-Adenosyl-L-homocysteine + beta-Alanyl-N(pi)-methyl-L-histidine (R02144, EC 2.1.1.22). Catalysed by carnosine N-methyltransferase: LOC145894531 (145894531).

The pathway described above: Histidine metabolism - Ascidia mentula (solitary sea squirt)
KEGG pathway amen00340
Class: Metabolism > Amino acid metabolism
